# RrC16977_p1 targets

Organism: Raphanus raphanistrum
Source: PlantRegMap
Method: promoter scan with the factor's binding motif, no further support

Genes with the motif in their promoter (1447):
RrC1284_p5 RrC4936_p1 RrC2703_p3 RrC9913_p1 RrC163_p4 RrC4233_p2 RrC1183_p2 RrC1605_p4 RrC1280_p5 RrC1830_p2 RrC5421_p4 RrC25615_p1 RrC28020_p1 RrC11712_p1 RrC3704_p1 RrC11718_p2 RrC5765_p2 RrC182_p2 RrC5312_p1 RrC9799_p3 RrC553_p3 RrC7044_p2 RrC618_p5 RrC1687_p1 RrC10943_p1
RrC1652_p5 RrC103_p3 RrC48_p1 RrC6409_p2 RrC18958_p1 RrC21645_p2 RrC455_p7 RrC55557_p1 RrC37_p3 RrC29768_p1 RrC13366_p2 RrC6248_p2 RrC7_p13 RrC3017_p2 RrC2393_p5 RrC11524_p2 RrC13950_p1 RrC14838_p1 RrC19372_p1 RrC6340_p1 RrC6954_p1 RrC18698_p2 RrC987_p6 RrC2002_p4 RrC1710_p5
RrC3215_p2 RrC15324_p1 RrC3286_p2 RrC20743_p1 RrC480_p3 RrC2095_p2 RrC3660_p2 RrC281_p3 RrC5087_p2 RrC20941_p1 RrC3408_p1 RrC15869_p1 RrC55_p15 RrC3542_p4 RrC20514_p1 RrC1384_p5 RrC12329_p2 RrC9089_p2 RrC2452_p1 RrC31336_p1 RrC5675_p3 RrC1283_p6 RrC1272_p4 RrC10795_p2 RrC7524_p1
RrC30910_p1 RrC3256_p2 RrC4450_p1 RrC976_p3 RrC224_p4 RrC2259_p3 RrC20597_p1 RrC307_p5 RrC982_p3 RrC637_p6 RrC1426_p2 RrC6772_p2 RrC33_p5 RrC4158_p2 RrC248_p5 RrC2078_p3 RrC7886_p1 RrC12778_p1 RrC249_p12 RrC25040_p1 RrC6079_p1 RrC18860_p2 RrC4914_p1 RrC9508_p1 RrC44620_p1
RrC30173_p1 RrC12391_p1 RrC1554_p6 RrC16543_p1 RrC767_p4 RrC18247_p1 RrC57377_p1 RrC5640_p1 RrC123_p3 RrC2241_p2 RrC9847_p4 RrC5667_p1 RrC3856_p2 RrC13985_p2 RrC28794_p1 RrC1756_p2 RrC1617_p2 RrC1259_p1 RrC1850_p2 RrC2339_p3 RrC9929_p1 RrC8679_p2 RrC4055_p2 RrC1812_p1 RrC9378_p2
RrC14638_p1 RrC15_p17 RrC466_p3 RrC1874_p5 RrC11263_p1 RrC250_p1 RrC4936_p2 RrC32284_p1 RrC7209_p3 RrC22684_p1 RrC1618_p3 RrC18398_p2 RrC2300_p6 RrC286_p3 RrC6482_p3 RrC2123_p5 RrC1125_p1 RrC5982_p1 RrC302_p6 RrC7303_p1 RrC11254_p1 RrC2329_p3 RrC2762_p2 RrC1702_p3 RrC7259_p2
RrC3027_p2 RrC8174_p1 RrC95_p1 RrC24654_p1 RrC2213_p3 RrC13905_p1 RrC5681_p1 RrC11474_p1 RrC9233_p2 RrC261_p3 RrC5423_p2 RrC1704_p2 RrC2489_p1 RrC936_p8 RrC958_p2 RrC984_p1 RrC15549_p2 RrC2397_p3 RrC4382_p4 RrC960_p1 RrC7918_p3 RrC21831_p2 RrC3757_p3 RrC5647_p1 RrC4130_p3
RrC1519_p3 RrC14459_p1 RrC719_p6 RrC10310_p1 RrC583_p5 RrC55_p7 RrC11145_p2 RrC3544_p1 RrC1005_p4 RrC7113_p3 RrC3950_p2 RrC9129_p1 RrC2850_p3 RrC6298_p1 RrC19104_p1 RrC7467_p2 RrC15860_p2 RrC3188_p1 RrC1282_p4 RrC10921_p2 RrC5757_p2 RrC421_p6 RrC157_p13 RrC2124_p5 RrC8129_p2
RrC3847_p4 RrC13638_p1 RrC8097_p1 RrC2096_p5 RrC6596_p2 RrC7552_p1 RrC3207_p1 RrC1752_p1 RrC159_p9 RrC1794_p4 RrC17093_p1 RrC9528_p1 RrC2525_p3 RrC12949_p1 RrC21_p4 RrC19535_p1 RrC726_p2 RrC46138_p1 RrC11482_p2 RrC10181_p3 RrC2646_p1 RrC6757_p2 RrC4838_p2 RrC5127_p3 RrC19324_p1
RrC3638_p1 RrC1148_p3 RrC5173_p2 RrC2848_p3 RrC1601_p3 RrC5749_p2 RrC474_p2 RrC3751_p1 RrC27273_p1 RrC7680_p1 RrC7335_p2 RrC10541_p2 RrC2439_p2 RrC9691_p3 RrC599_p2 RrC17971_p1 RrC43951_p1 RrC8950_p1 RrC32290_p1 RrC3917_p1 RrC21180_p1 RrC11273_p1 RrC4302_p5 RrC20661_p2 RrC502_p1
RrC7844_p2 RrC12028_p2 RrC5998_p1 RrC1982_p3 RrC9477_p3 RrC5432_p4 RrC28326_p1 RrC10694_p1 RrC23437_p2 RrC291_p6 RrC2831_p1 RrC5971_p1 RrC1575_p6 RrC19_p11 RrC5590_p3 RrC3280_p2 RrC7870_p3 RrC12402_p2 RrC16645_p2 RrC13178_p1 RrC1742_p4 RrC7736_p2 RrC224_p3 RrC1200_p1 RrC1249_p3
RrC6189_p1 RrC1030_p2 RrC17821_p3 RrC295_p8 RrC6444_p1 RrC17784_p1 RrC10591_p1 RrC8192_p1 RrC19419_p1 RrC4917_p3 RrC555_p5 RrC2042_p2 RrC9433_p2 RrC21865_p1 RrC637_p7 RrC18245_p1 RrC11523_p1 RrC32_p4 RrC1568_p2 RrC1121_p4 RrC1508_p3 RrC3391_p3 RrC151_p2 RrC3908_p2 RrC3905_p1
RrC6005_p1 RrC421_p5 RrC6716_p2 RrC3773_p3 RrC24755_p1 RrC4447_p3 RrC2565_p1 RrC3877_p4 RrC17242_p2 RrC715_p5 RrC344_p4 RrC787_p4 RrC605_p3 RrC3795_p2 RrC2356_p2 RrC126_p5 RrC1821_p3 RrC5531_p3 RrC37333_p1 RrC13900_p2 RrC5786_p1 RrC4925_p2 RrC7762_p1 RrC2236_p1 RrC8341_p1
RrC82_p7 RrC6564_p1 RrC1046_p6 RrC2003_p6 RrC1766_p1 RrC3148_p3 RrC6344_p2 RrC63_p1 RrC24632_p1 RrC468_p5 RrC53057_p1 RrC6160_p2 RrC914_p2 RrC5027_p3 RrC688_p6 RrC1003_p3 RrC3860_p1 RrC15620_p1 RrC10750_p1 RrC623_p2 RrC19_p6 RrC412_p2 RrC1950_p6 RrC11827_p3 RrC1713_p1
RrC25225_p1 RrC1980_p3 RrC8114_p1 RrC267_p4 RrC2636_p2 RrC23289_p2 RrC5310_p4 RrC1801_p1 RrC1251_p4 RrC10371_p1 RrC1345_p2 RrC1889_p2 RrC19953_p1 RrC818_p5 RrC12609_p1 RrC2014_p3 RrC247_p4 RrC4296_p2 RrC297_p7 RrC9745_p1 RrC38961_p1 RrC1450_p6 RrC3816_p2 RrC748_p4 RrC262_p4
RrC10730_p2 RrC8051_p1 RrC1892_p1 RrC17587_p1 RrC218_p9 RrC53696_p1 RrC1076_p1 RrC2699_p2 RrC27044_p1 RrC11930_p2 RrC5169_p2 RrC2802_p1 RrC9332_p2 RrC3513_p3 RrC5316_p1 RrC562_p5 RrC8351_p1 RrC227_p10 RrC16365_p1 RrC300_p2 RrC22295_p1 RrC7696_p1 RrC21214_p1 RrC1_p27 RrC180_p2
RrC219_p4 RrC18428_p2 RrC439_p1 RrC3480_p2 RrC5968_p1 RrC5742_p4 RrC36118_p1 RrC22127_p1 RrC8_p15 RrC12598_p2 RrC1108_p1 RrC5945_p3 RrC10596_p2 RrC7517_p2 RrC5125_p2 RrC8348_p1 RrC792_p4 RrC9205_p1 RrC425_p9 RrC27266_p1 RrC1551_p3 RrC9467_p2 RrC6021_p1 RrC2259_p1 RrC538_p7
RrC7483_p1 RrC561_p5 RrC201_p6 RrC2535_p4 RrC25_p7 RrC950_p4 RrC7505_p3 RrC1046_p3 RrC11517_p2 RrC12248_p2 RrC2482_p2 RrC2682_p2 RrC490_p3 RrC4861_p3 RrC6328_p1 RrC9392_p3 RrC10117_p1 RrC3073_p3 RrC9123_p2 RrC3824_p1 RrC325_p7 RrC2214_p6 RrC23307_p1 RrC17440_p1 RrC2701_p4
RrC3562_p1 RrC20636_p1 RrC1916_p1 RrC7798_p2 RrC12690_p1 RrC17708_p1 RrC2566_p5 RrC2031_p5 RrC1279_p1 RrC8135_p3 RrC5809_p3 RrC1558_p4 RrC15957_p1 RrC5775_p2 RrC442_p7 RrC13310_p1 RrC22040_p1 RrC1962_p1 RrC1605_p2 RrC4924_p4 RrC1515_p3 RrC8475_p3 RrC1982_p4 RrC16180_p1 RrC15405_p2
RrC13127_p1 RrC6966_p2 RrC4669_p1 RrC3809_p3 RrC41156_p1 RrC533_p4 RrC8692_p1 RrC6561_p1 RrC11272_p1 RrC556_p1 RrC2531_p5 RrC18462_p1 RrC9435_p2 RrC9616_p3 RrC5707_p2 RrC1096_p5 RrC19526_p1 RrC3912_p2 RrC11857_p1 RrC2936_p4 RrC650_p6 RrC9368_p1 RrC2947_p2 RrC1153_p4 RrC27313_p1
RrC9571_p2 RrC21168_p1 RrC7476_p1 RrC4766_p2 RrC7265_p1 RrC433_p3 RrC418_p8 RrC44520_p1 RrC3917_p3 RrC65_p1 RrC4644_p2 RrC12800_p1 RrC1284_p6 RrC18699_p1 RrC1308_p5 RrC5173_p1 RrC25764_p1 RrC19010_p1 RrC21272_p1 RrC3989_p1 RrC15640_p2 RrC2407_p5 RrC4579_p2 RrC8058_p1 RrC8189_p1
RrC274_p5 RrC3709_p3 RrC11961_p2 RrC8547_p3 RrC1217_p5 RrC17135_p1 RrC1576_p1 RrC678_p4 RrC418_p10 RrC311_p10 RrC22671_p1 RrC2342_p2 RrC5219_p3 RrC7347_p1 RrC1089_p5 RrC9194_p1 RrC22195_p1 RrC475_p4 RrC774_p1 RrC1089_p1 RrC3841_p3 RrC391_p3 RrC6790_p3 RrC36121_p1 RrC11844_p1
RrC42082_p1 RrC2140_p1 RrC7594_p2 RrC2872_p1 RrC1486_p2 RrC20843_p1 RrC5800_p1 RrC15118_p1 RrC2165_p2 RrC7578_p2 RrC2716_p1 RrC1696_p3 RrC8020_p3 RrC8886_p2 RrC1762_p3 RrC4882_p3 RrC237_p5 RrC7693_p1 RrC2857_p2 RrC5265_p2 RrC25511_p2 RrC303_p8 RrC26529_p1 RrC382_p8 RrC4987_p2
RrC612_p7 RrC2087_p4 RrC1708_p2 RrC2325_p2 RrC7248_p2 RrC1584_p4 RrC8930_p2 RrC5979_p3 RrC11284_p1 RrC20576_p1 RrC22524_p1 RrC335_p7 RrC34_p9 RrC10730_p3 RrC456_p4 RrC73_p5 RrC1171_p2 RrC1611_p3 RrC1122_p6 RrC396_p10 RrC699_p2 RrC1886_p3 RrC1924_p6 RrC36_p3 RrC1780_p2
RrC121_p8 RrC139_p8 RrC631_p2 RrC13926_p3 RrC13135_p1 RrC224_p5 RrC4678_p1 RrC6564_p2 RrC14446_p1 RrC11372_p1 RrC9857_p1 RrC3057_p1 RrC99_p9 RrC861_p3 RrC4929_p1 RrC1240_p3 RrC359_p1 RrC665_p3 RrC22041_p1 RrC31755_p1 RrC9358_p2 RrC3739_p4 RrC6032_p1 RrC5909_p1 RrC106_p2
RrC13735_p2 RrC1505_p3 RrC5591_p2 RrC14997_p1 RrC9021_p1 RrC10828_p1 RrC847_p5 RrC37292_p1 RrC1126_p2 RrC72_p11 RrC2290_p5 RrC6624_p1 RrC2117_p3 RrC394_p6 RrC6517_p1 RrC4155_p2 RrC2695_p1 RrC4582_p2 RrC139_p10 RrC1200_p2 RrC2039_p3 RrC20648_p1 RrC2343_p6 RrC2528_p2 RrC25_p10
RrC2242_p3 RrC3072_p4 RrC2959_p3 RrC4073_p3 RrC43619_p1 RrC28_p5 RrC3767_p2 RrC4826_p1 RrC5772_p1 RrC1366_p3 RrC13_p2 RrC8309_p1 RrC15052_p1 RrC7556_p4 RrC559_p4 RrC25238_p2 RrC21110_p1 RrC1331_p1 RrC11138_p1 RrC17325_p1 RrC4229_p2 RrC6495_p2 RrC4812_p3 RrC15715_p1 RrC5798_p1
RrC2280_p3 RrC246_p5 RrC21407_p1 RrC2893_p2 RrC21717_p1 RrC2597_p2 RrC7255_p3 RrC2413_p3 RrC11986_p2 RrC1282_p5 RrC1161_p3 RrC2796_p3 RrC15592_p1 RrC2088_p2 RrC17247_p1 RrC1065_p1 RrC18648_p1 RrC19342_p1 RrC11712_p2 RrC4924_p5 RrC25683_p1 RrC1172_p2 RrC4155_p3 RrC2637_p1 RrC3521_p3
RrC12298_p2 RrC50_p1 RrC22755_p1 RrC9373_p2 RrC107_p5 RrC1191_p4 RrC12155_p2 RrC193_p1 RrC4345_p2 RrC2106_p1 RrC10746_p3 RrC5664_p1 RrC7590_p3 RrC324_p3 RrC18044_p2 RrC11333_p1 RrC8067_p2 RrC3008_p3 RrC645_p10 RrC9178_p3 RrC1004_p1 RrC12211_p1 RrC26753_p1 RrC24050_p1 RrC3454_p1
RrC11186_p1 RrC18466_p1 RrC6428_p1 RrC1413_p2 RrC838_p3 RrC2681_p5 RrC6244_p2 RrC5952_p2 RrC9332_p1 RrC15149_p1 RrC45454_p1 RrC1635_p5 RrC2147_p1 RrC8_p10 RrC937_p1 RrC1136_p9 RrC1120_p6 RrC109_p3 RrC1305_p4 RrC1697_p7 RrC31936_p1 RrC6965_p1 RrC1849_p3 RrC735_p8 RrC1756_p1
RrC17093_p2 RrC2668_p4 RrC6138_p2 RrC270_p4 RrC3056_p2 RrC14_p16 RrC3412_p1 RrC8499_p2 RrC840_p2 RrC3681_p2 RrC25103_p1 RrC1349_p5 RrC2235_p3 RrC39_p5 RrC16209_p1 RrC2066_p3 RrC12217_p1 RrC16245_p2 RrC9601_p1 RrC22859_p1 RrC7666_p1 RrC524_p6 RrC635_p1 RrC12749_p1 RrC40592_p1
RrC2253_p1 RrC54197_p1 RrC1033_p5 RrC23797_p2 RrC2530_p3 RrC9298_p1 RrC7754_p1 RrC729_p2 RrC20276_p1 RrC4548_p3 RrC629_p3 RrC8732_p2 RrC6726_p1 RrC7460_p4 RrC18821_p1 RrC3984_p1 RrC8547_p4 RrC24335_p1 RrC3485_p3 RrC2367_p3 RrC13310_p3 RrC11275_p1 RrC3529_p2 RrC387_p1 RrC7626_p1
RrC1668_p3 RrC19357_p1 RrC3984_p2 RrC9571_p1 RrC5942_p4 RrC21171_p2 RrC870_p1 RrC6572_p3 RrC22854_p1 RrC14461_p2 RrC1325_p4 RrC536_p3 RrC707_p2 RrC599_p1 RrC1717_p1 RrC2020_p2 RrC58_p3 RrC530_p12 RrC17259_p1 RrC1075_p3 RrC294_p4 RrC8120_p3 RrC8978_p3 RrC6604_p3 RrC8937_p1
RrC3752_p3 RrC7465_p2 RrC27869_p1 RrC3348_p3 RrC934_p2 RrC20502_p1 RrC10371_p2 RrC1027_p4 RrC86_p13 RrC15819_p1 RrC13220_p1 RrC1857_p4 RrC3946_p6 RrC24434_p1 RrC17410_p1 RrC1151_p3 RrC165_p8 RrC97_p12 RrC314_p8 RrC25501_p1 RrC23671_p1 RrC9429_p1 RrC875_p2 RrC7046_p1 RrC12105_p1
RrC13371_p1 RrC6546_p2 RrC6873_p2 RrC8824_p1 RrC2018_p4 RrC1191_p3 RrC166_p7 RrC882_p3 RrC4447_p4 RrC1510_p5 RrC1505_p7 RrC19022_p1 RrC13605_p1 RrC546_p7 RrC976_p2 RrC227_p1 RrC13103_p2 RrC493_p1 RrC4981_p4 RrC35363_p1 RrC446_p2 RrC13267_p1 RrC17502_p1 RrC18035_p1 RrC6347_p1
RrC2294_p3 RrC13076_p2 RrC6132_p1 RrC992_p3 RrC9113_p1 RrC10802_p1 RrC1326_p2 RrC8462_p1 RrC544_p7 RrC612_p1 RrC18345_p1 RrC3869_p3 RrC1139_p2 RrC9970_p1 RrC1089_p6 RrC4144_p5 RrC24401_p2 RrC127_p7 RrC23327_p1 RrC1195_p1 RrC6248_p3 RrC1257_p1 RrC8164_p2 RrC16729_p1 RrC6321_p2
RrC1876_p3 RrC10324_p1 RrC5080_p3 RrC2783_p2 RrC3172_p2 RrC1666_p1 RrC12888_p2 RrC3396_p3 RrC3614_p2 RrC5228_p4 RrC866_p2 RrC9334_p2 RrC5817_p3 RrC2500_p4 RrC20169_p1 RrC441_p2 RrC10330_p1 RrC211_p7 RrC15365_p1 RrC2893_p3 RrC2763_p4 RrC12961_p1 RrC8_p14 RrC1075_p2 RrC175_p6
RrC2463_p5 RrC4627_p1 RrC4628_p2 RrC3775_p2 RrC12528_p1 RrC5837_p2 RrC594_p4 RrC173_p3 RrC5080_p2 RrC19869_p1 RrC556_p8 RrC6340_p2 RrC1458_p2 RrC1479_p5 RrC4365_p2 RrC938_p5 RrC10564_p1 RrC10727_p1 RrC935_p3 RrC1305_p2 RrC24172_p1 RrC4491_p2 RrC198_p1 RrC40_p8 RrC12551_p3
RrC702_p1 RrC1746_p1 RrC12292_p1 RrC61_p9 RrC2372_p3 RrC6898_p2 RrC12269_p1 RrC8036_p1 RrC1267_p5 RrC2211_p1 RrC5555_p1 RrC34202_p1 RrC10826_p1 RrC359_p8 RrC4732_p1 RrC14697_p2 RrC15476_p1 RrC24735_p1 RrC5801_p3 RrC1058_p1 RrC8034_p2 RrC10792_p1 RrC15004_p1 RrC6378_p2 RrC2492_p2
RrC380_p14 RrC12232_p1 RrC160_p3 RrC26337_p1 RrC2728_p1 RrC641_p5 RrC4974_p1 RrC20906_p1 RrC1824_p1 RrC552_p2 RrC22809_p1 RrC2225_p1 RrC8237_p1 RrC6452_p2 RrC5077_p2 RrC9803_p2 RrC1122_p5 RrC412_p5 RrC2098_p2 RrC31427_p1 RrC16425_p2 RrC6632_p3 RrC1829_p4 RrC3223_p3 RrC171_p10
RrC1261_p3 RrC5185_p1 RrC6637_p2 RrC20331_p1 RrC568_p7 RrC35724_p1 RrC1805_p2 RrC1877_p5 RrC8036_p4 RrC295_p7 RrC5246_p1 RrC3491_p1 RrC2573_p1 RrC227_p8 RrC17874_p1 RrC25956_p1 RrC12165_p1 RrC17479_p2 RrC21_p7 RrC13815_p1 RrC1333_p2 RrC7504_p3 RrC1126_p3 RrC689_p2 RrC9814_p1
RrC44790_p1 RrC20927_p1 RrC222_p8 RrC8017_p2 RrC6204_p3 RrC961_p2 RrC8087_p3 RrC1003_p1 RrC3529_p3 RrC11946_p1 RrC13163_p1 RrC1389_p5 RrC15760_p1 RrC4074_p1 RrC4321_p3 RrC964_p1 RrC454_p5 RrC85_p5 RrC228_p4 RrC7821_p1 RrC2837_p1 RrC614_p4 RrC816_p4 RrC3645_p1 RrC1148_p2
RrC7945_p2 RrC7_p15 RrC4218_p2 RrC6558_p2 RrC7419_p1 RrC21540_p2 RrC35955_p1 RrC2308_p1 RrC12117_p1 RrC2642_p1 RrC828_p4 RrC5438_p1 RrC27137_p1 RrC3229_p3 RrC944_p7 RrC1963_p5 RrC400_p3 RrC55_p6 RrC256_p1 RrC375_p3 RrC1845_p2 RrC192_p3 RrC29316_p1 RrC12240_p1 RrC45458_p1
RrC1057_p5 RrC1384_p2 RrC2282_p3 RrC9230_p2 RrC30509_p1 RrC3737_p4 RrC2096_p6 RrC1353_p3 RrC99_p10 RrC6471_p2 RrC11005_p1 RrC1111_p6 RrC1479_p4 RrC5172_p2 RrC4144_p4 RrC18197_p1 RrC1054_p2 RrC3382_p2 RrC1621_p4 RrC7590_p2 RrC2254_p7 RrC12395_p2 RrC25_p1 RrC4767_p2 RrC14615_p1
RrC2313_p3 RrC28020_p2 RrC137_p7 RrC331_p3 RrC9488_p2 RrC7809_p1 RrC2883_p3 RrC4666_p1 RrC958_p7 RrC376_p9 RrC4246_p2 RrC19301_p1 RrC1555_p3 RrC205_p3 RrC602_p3 RrC1934_p3 RrC7649_p1 RrC6324_p2 RrC23_p4 RrC2132_p1 RrC3395_p4 RrC26696_p1 RrC235_p1 RrC2646_p4 RrC63_p3
RrC19996_p1 RrC2235_p2 RrC9785_p1 RrC7693_p3 RrC1951_p3 RrC233_p4 RrC16389_p2 RrC12402_p1 RrC3017_p1 RrC79_p10 RrC841_p5 RrC2530_p2 RrC18663_p1 RrC6683_p2 RrC4196_p2 RrC5540_p2 RrC25755_p1 RrC2825_p4 RrC5432_p5 RrC635_p4 RrC15648_p1 RrC11012_p1 RrC1139_p1 RrC733_p1 RrC8682_p1
RrC14624_p1 RrC222_p6 RrC1508_p2 RrC151_p6 RrC19407_p1 RrC2090_p2 RrC439_p2 RrC5810_p2 RrC531_p2 RrC1658_p2 RrC2113_p2 RrC31447_p1 RrC824_p1 RrC1513_p3 RrC8072_p1 RrC6786_p1 RrC302_p9 RrC16644_p1 RrC1484_p4 RrC617_p4 RrC13575_p2 RrC11452_p1 RrC21251_p1 RrC10654_p2 RrC4918_p2
RrC3582_p2 RrC2471_p2 RrC749_p5 RrC347_p2 RrC998_p4 RrC4435_p2 RrC3648_p4 RrC24145_p1 RrC9544_p1 RrC439_p3 RrC8368_p3 RrC50_p5 RrC9694_p2 RrC2199_p2 RrC8020_p2 RrC2653_p1 RrC2875_p4 RrC425_p6 RrC17242_p3 RrC31640_p1 RrC381_p2 RrC4358_p1 RrC1622_p2 RrC7878_p1 RrC815_p6
RrC505_p3 RrC8480_p1 RrC16316_p1 RrC12701_p1 RrC53_p2 RrC17042_p1 RrC700_p8 RrC1464_p5 RrC1567_p3 RrC365_p11 RrC3440_p3 RrC1457_p1 RrC3668_p1 RrC15333_p1 RrC314_p7 RrC17589_p1 RrC1738_p4 RrC5765_p1 RrC9979_p2 RrC6615_p2 RrC31020_p1 RrC1590_p4 RrC6180_p4 RrC3014_p1 RrC3896_p5
RrC4304_p1 RrC27543_p1 RrC1167_p7 RrC4606_p3 RrC18061_p1 RrC3149_p1 RrC13258_p1 RrC370_p4 RrC6734_p2 RrC1145_p2 RrC2022_p1 RrC983_p2 RrC3395_p5 RrC6409_p1 RrC6957_p3 RrC6436_p2 RrC893_p3 RrC46136_p1 RrC365_p13 RrC13835_p1 RrC538_p6 RrC8098_p2 RrC5337_p1 RrC373_p4 RrC1801_p4
RrC517_p3 RrC776_p2 RrC6877_p2 RrC83_p8 RrC35594_p1 RrC7250_p1 RrC1604_p2 RrC1162_p4 RrC1661_p3 RrC880_p2 RrC11347_p2 RrC7892_p2 RrC7517_p1 RrC6409_p3 RrC5419_p3 RrC7470_p1 RrC1917_p2 RrC15702_p1 RrC4096_p1 RrC17823_p1 RrC1801_p2 RrC24910_p1 RrC2858_p1 RrC7421_p2 RrC10594_p1
RrC4417_p1 RrC26142_p1 RrC3465_p3 RrC11287_p1 RrC1034_p3 RrC15917_p1 RrC2305_p3 RrC616_p4 RrC34175_p1 RrC5777_p4 RrC23513_p1 RrC3739_p2 RrC200_p9 RrC1744_p2 RrC847_p2 RrC11202_p1 RrC53911_p1 RrC594_p1 RrC277_p7 RrC4023_p3 RrC1589_p1 RrC6824_p3 RrC160_p2 RrC31040_p1 RrC2729_p5
RrC666_p5 RrC10669_p1 RrC3415_p2 RrC2863_p2 RrC612_p3 RrC21327_p1 RrC21743_p1 RrC10322_p2 RrC15028_p1 RrC1210_p5 RrC5157_p1 RrC435_p5 RrC4539_p3 RrC17802_p1 RrC6508_p1 RrC25023_p1 RrC12264_p1 RrC2778_p1 RrC121_p2 RrC856_p4 RrC13185_p1 RrC651_p6 RrC1825_p1 RrC3248_p5 RrC1153_p3
RrC4126_p2 RrC7858_p2 RrC10954_p1 RrC3253_p2 RrC1043_p1 RrC932_p7 RrC14647_p1 RrC7569_p1 RrC2257_p4 RrC1590_p2 RrC125_p4 RrC1568_p1 RrC1095_p6 RrC4526_p4 RrC5054_p1 RrC3233_p1 RrC10654_p3 RrC3621_p2 RrC3253_p6 RrC3191_p2 RrC11764_p1 RrC2456_p5 RrC2083_p1 RrC4258_p1 RrC17964_p1
RrC79_p2 RrC1852_p3 RrC5849_p2 RrC41_p1 RrC17191_p1 RrC10014_p1 RrC2028_p1 RrC4400_p1 RrC126_p4 RrC2222_p4 RrC1408_p1 RrC3080_p1 RrC270_p2 RrC309_p1 RrC22150_p1 RrC7202_p1 RrC12146_p2 RrC13985_p1 RrC7072_p1 RrC8372_p2 RrC4218_p3 RrC3832_p2 RrC3008_p1 RrC4644_p1 RrC109_p4
RrC9218_p3 RrC809_p5 RrC1108_p2 RrC16398_p1 RrC26601_p1 RrC7759_p2 RrC3226_p1 RrC908_p10 RrC1756_p5 RrC1017_p3 RrC816_p5 RrC1529_p1 RrC14432_p1 RrC1036_p3 RrC1865_p6 RrC9917_p1 RrC6649_p1 RrC781_p1 RrC1959_p4 RrC33750_p1 RrC7716_p1 RrC3704_p4 RrC4712_p2 RrC2031_p4 RrC1169_p1
RrC106_p4 RrC539_p7 RrC13252_p1 RrC28557_p1 RrC834_p6 RrC5571_p1 RrC941_p5 RrC1584_p5 RrC2545_p3 RrC6172_p1 RrC35394_p1 RrC1754_p4 RrC33884_p1 RrC3457_p4 RrC512_p2 RrC217_p8 RrC5239_p1 RrC201_p1 RrC1095_p7 RrC4302_p4 RrC2783_p3 RrC10581_p2 RrC43440_p1 RrC701_p9 RrC1573_p1
RrC6577_p2 RrC302_p1 RrC412_p8 RrC8998_p1 RrC3739_p5 RrC1034_p2 RrC4007_p3 RrC23100_p1 RrC5296_p2 RrC6919_p2 RrC632_p10 RrC5409_p2 RrC445_p3 RrC19701_p1 RrC7139_p1 RrC3093_p1 RrC14165_p1 RrC7870_p1 RrC10_p7 RrC16857_p1 RrC622_p5 RrC525_p8
